Pathway: Cationic antimicrobial peptide (CAMP) resistance - Streptomyces liangshanensis
KEGG pathway slia01503
Organism: Streptomyces liangshanensis (Prokaryotes > Bacteria > Actinomycetota > Streptomyces)
The steps and any description are KEGG's general ones. This genome's genes are matched to them by orthology.
Class: Human Diseases > Drug resistance: antimicrobial

Genes
* HA039_24565: N-acetylmuramoyl-L-alanine amidase [K01448; EC 3.5.1.28]
* HA039_16935: peptidylprolyl isomerase [K03767; EC 5.2.1.8]
